Organism: Ruania alkalisoli. Proteins placed by automatic annotation (unreviewed entries).

Sub-pathway: D-xylulose 5-phosphate from L-arabinose (bacterial route)
Step 1 of 3: L-arabinose isomerase (EC 5.3.1.4). Genes: araA (IM660_16175, A0A7M1ST54)
  beta-L-arabinopyranose = L-ribulose [RHEA:14821]
Step 2 of 3: ribulokinase (EC 2.7.1.16). Genes: araB (IM660_16185, A0A7M1SRG2)
  D-ribulose + ATP = D-ribulose 5-phosphate + ADP + H(+) [RHEA:17601]
  L-ribulose + ATP = L-ribulose 5-phosphate + ADP + H(+) [RHEA:22072]

Pathway: L-arabinose degradation via L-ribulose (carbohydrate degradation) in Ruania alkalisoli.
